Organism: Eragrostis curvula
Source: MapMan bin assignment (PLAZA 5.0)

Genes assigned to this bin (2):
- EJB05_18282
- EJB05_18307

MapMan bin: DNA damage response > homologous recombination repair (HR) > single-strand annealing (SSA) pathway > protein factor (XRCC2)
Identifier: 14.3.8.3
Parent bin: DNA damage response > homologous recombination repair (HR) > single-strand annealing (SSA) pathway
